A KEGG organism pathway
Organism: Providencia zhejiangensis (Prokaryotes > Bacteria > Enterobacteria > Providencia)
Projected from a reference pathway through KEGG orthologs, so not all of it need apply to this organism.
Only part of this genome's gene assignments is listed here.

Reactions:
L-Selenocysteine => L-Alanine + Hydrogen selenide. L-Selenocysteine + Reduced acceptor <=> Hydrogen selenide + L-Alanine + Acceptor (R03599, EC 4.4.1.16). Catalysed by cysteine desulfurase / selenocysteine lyase: sufS (ACE2AM_11610).
Hydrogen selenide => Selenophosphoric acid. ATP + Hydrogen selenide + H2O <=> AMP + Selenophosphoric acid + Orthophosphate (R03595, EC 2.7.9.3). Catalysed by selenide, water dikinase: selD (ACE2AM_09525).
Selenate => Adenylyl selenate. ATP + Selenate <=> Diphosphate + Adenylyl selenate (R04929, EC 2.7.7.4). Catalysed by sulfate adenylyltransferase subunit 1: cysN (ACE2AM_05040); sulfate adenylyltransferase subunit 2: cysD (ACE2AM_05035).
L-Selenocysteine => L-Selenocystathionine. O-Phosphorylhomoserine + L-Selenocysteine <=> L-Selenocystathionine + Orthophosphate (R04944, EC 2.5.1.48). Catalysed by cystathionine gamma-synthase: metB (ACE2AM_18660).
L-Selenocystathionine => Selenohomocysteine. L-Selenocystathionine + H2O <=> Selenohomocysteine + Ammonia + Pyruvate (R04941, EC 4.4.1.13). Catalysed by cysteine-S-conjugate beta-lyase: metC (ACE2AM_03360).
Selenohomocysteine => L-Selenomethionine. Selenohomocysteine + 5-Methyltetrahydropteroyltri-L-glutamate <=> L-Selenomethionine + Tetrahydropteroyltri-L-glutamate (R09365, EC 2.1.1.13, 2.1.1.14). Catalysed by 5-methyltetrahydrofolate--homocysteine methyltransferase: metH (ACE2AM_01960); 5-methyltetrahydropteroyltriglutamate--homocysteine methyltransferase: metE (ACE2AM_02650).
L-Selenomethionine => Selenomethionyl-tRNA(Met). ATP + L-Selenomethionine + tRNA(Met) <=> AMP + Diphosphate + Selenomethionyl-tRNA(Met) (R04773, EC 6.1.1.10). Catalysed by methionyl-tRNA synthetase: metG (ACE2AM_13940).
L-Selenocysteine => L-Selenocystathionine. O-Succinyl-L-homoserine + L-Selenocysteine <=> L-Selenocystathionine + Succinate (R04946, EC 2.5.1.48). Catalysed by cystathionine gamma-synthase: metB.
Selenite => Hydrogen selenide. Hydrogen selenide + 3 NADP+ + 3 H2O <=> Selenite + 3 NADPH + 5 H+ (R03596, EC 1.8.1.9). Catalysed by thioredoxin reductase (NADPH): trxB (ACE2AM_13670).
Methylselenic acid => Methaneselenol. 2 NADPH + 2 H+ + Methylselenic acid <=> 2 NADP+ + 2 H2O + Methaneselenol (R09372, EC 1.8.1.9). Catalysed by thioredoxin reductase (NADPH): trxB.

The pathway described above: Selenocompound metabolism - Providencia zhejiangensis
KEGG pathway pzn00450
Class: Metabolism > Metabolism of other amino acids
